Acarbose and validamycin biosynthesis - Providencia zhejiangensis
KEGG pathway pzn00525
Organism: Providencia zhejiangensis (Prokaryotes > Bacteria > Enterobacteria > Providencia)
The steps and any description are KEGG's general ones. This genome's genes are matched to them by orthology.
Only part of this genome's gene assignments is listed here.
Class: Metabolism > Biosynthesis of other secondary metabolites

Reactions:
- D-Glucose 1-phosphate => dTDP-glucose. dTTP + D-Glucose 1-phosphate <=> Diphosphate + dTDP-glucose (R02328, EC 2.7.7.24). Catalysed by glucose-1-phosphate thymidylyltransferase: rfbA (ACE2AM_18130).
- dTDP-glucose => dTDP-4-oxo-6-deoxy-D-glucose. dTDP-glucose <=> dTDP-4-oxo-6-deoxy-D-glucose + H2O (R06513, EC 4.2.1.46). Catalysed by dTDP-glucose 4,6-dehydratase: rffG (ACE2AM_18135).
